F511_08984 targets
Dorcoceras hygrometricum, PlantRegMap

Method: promoter motif matches that lie in conserved elements or pass the FunTFBS conservation filter

Targets with a functional binding site (FunTFBS) (588):
F511_00082, F511_00114, F511_00146, F511_00263, F511_00304, F511_00360, F511_00362, F511_00375, F511_00376, F511_00381, F511_00752, F511_00781, F511_00788, F511_00840, F511_00843, F511_00874, F511_01020, F511_01055, F511_01066, F511_01143, F511_01164, F511_01232, F511_01276, F511_01299, F511_01539,
F511_01549, F511_02050, F511_02053, F511_02074, F511_02079, F511_02151, F511_02285, F511_02393, F511_02441, F511_02513, F511_02532, F511_02566, F511_02586, F511_02610, F511_02665, F511_02677, F511_02701, F511_02735, F511_02750, F511_02906, F511_02991, F511_03022, F511_03025, F511_03032, F511_03033,
F511_03079, F511_03081, F511_03119, F511_03120, F511_03258, F511_03417, F511_03532, F511_03623, F511_03689, F511_03715, F511_03768, F511_03775, F511_03891, F511_04067, F511_04226, F511_04296, F511_04333, F511_04406, F511_04747, F511_05046, F511_05146, F511_05149, F511_05191, F511_05199, F511_05215,
F511_05234, F511_05238, F511_05241, F511_05445, F511_05569, F511_05707, F511_05708, F511_05732, F511_05737, F511_05810, F511_05966, F511_05967, F511_06066, F511_06119, F511_06123, F511_06141, F511_06209, F511_06234, F511_06338, F511_06398, F511_06468, F511_06525, F511_06620, F511_06661, F511_06710,
F511_06741, F511_06750, F511_06790, F511_06794, F511_06824, F511_06832, F511_06849, F511_06871, F511_07042, F511_07170, F511_07363, F511_07378, F511_07409, F511_07465, F511_07649, F511_07675, F511_07677, F511_07746, F511_07886, F511_08008, F511_08039, F511_08172, F511_08418, F511_08470, F511_08599,
F511_08605, F511_08752, F511_08876, F511_09140, F511_09233, F511_09578, F511_09595, F511_09619, F511_09695, F511_09787, F511_09855, F511_09949, F511_09976, F511_10013, F511_10129, F511_10232, F511_10239, F511_10250, F511_10313, F511_10368, F511_10427, F511_10446, F511_10533, F511_10561, F511_10593,
F511_10674, F511_10706, F511_10862, F511_10957, F511_11037, F511_11167, F511_11291, F511_11297, F511_11367, F511_11383, F511_11413, F511_11567, F511_11633, F511_11653, F511_11692, F511_11693, F511_11806, F511_11842, F511_11856, F511_11945, F511_11970, F511_11999, F511_12089, F511_12105, F511_12186,
F511_12221, F511_12223, F511_12253, F511_12291, F511_12303, F511_12327, F511_12392, F511_12501, F511_12503, F511_12525, F511_12734, F511_12761, F511_12987, F511_12989, F511_13105, F511_13149, F511_13192, F511_13205, F511_13212, F511_13214, F511_13227, F511_13232, F511_13273, F511_13488, F511_13571,
F511_13629, F511_13673, F511_13797, F511_13871, F511_14030, F511_14081, F511_14084, F511_14211, F511_14312, F511_14365, F511_14369, F511_14379, F511_14382, F511_14438, F511_14527, F511_14573, F511_14607, F511_14673, F511_14703, F511_14791, F511_14938, F511_15042, F511_15054, F511_15063, F511_15112,
F511_15194, F511_15235, F511_15262, F511_15300, F511_15308, F511_15347, F511_15363, F511_15466, F511_15474, F511_15839, F511_15851, F511_15914, F511_15966, F511_15967, F511_16083, F511_16248, F511_16272, F511_16291, F511_16543, F511_16779, F511_16785, F511_17101, F511_17109, F511_17139, F511_17194,
F511_17579, F511_17621, F511_17796, F511_17989, F511_18109, F511_18197, F511_18298, F511_18381, F511_18471, F511_18550, F511_18685, F511_18740, F511_18956, F511_19050, F511_19073, F511_19141, F511_19154, F511_19235, F511_19266, F511_19270, F511_19370, F511_19375, F511_19396, F511_19907, F511_20022,
F511_20032, F511_20041, F511_20155, F511_20313, F511_20363, F511_20509, F511_20565, F511_20621, F511_20793, F511_20831, F511_20928, F511_20968, F511_20999, F511_21005, F511_21092, F511_21160, F511_21228, F511_21524, F511_21561, F511_21885, F511_21916, F511_21988, F511_22102, F511_22130, F511_22235,
F511_22272, F511_22343, F511_22413, F511_22527, F511_22545, F511_22699, F511_22785, F511_22838, F511_22853, F511_22944, F511_23047, F511_23057, F511_23089, F511_23204, F511_23233, F511_23239, F511_23292, F511_23367, F511_23373, F511_23418, F511_23458, F511_23808, F511_23899, F511_23940, F511_23963,
F511_24000, F511_24016, F511_24121, F511_24346, F511_24524, F511_24574, F511_24607, F511_24638, F511_24669, F511_24741, F511_24742, F511_24818, F511_24988, F511_25019, F511_25081, F511_25246, F511_25250, F511_25298, F511_25797, F511_25813, F511_25836, F511_25935, F511_26137, F511_26179, F511_26249,
F511_26252, F511_26272, F511_26325, F511_26430, F511_26450, F511_26525, F511_26579, F511_26597, F511_26601, F511_26661, F511_26663, F511_26758, F511_26908, F511_27011, F511_27026, F511_27127, F511_27338, F511_27364, F511_27391, F511_27434, F511_27471, F511_27492, F511_27524, F511_27594, F511_27630,
F511_27644, F511_27646, F511_27675, F511_27884, F511_27921, F511_28039, F511_28091, F511_28148, F511_28333, F511_28348, F511_28471, F511_28548, F511_28584, F511_28651, F511_28697, F511_28749, F511_28806, F511_28879, F511_28958, F511_28962, F511_28976, F511_29085, F511_29100, F511_29110, F511_29191,
F511_29365, F511_29414, F511_29429, F511_29472, F511_29498, F511_29523, F511_29530, F511_29545, F511_29606, F511_29611, F511_29716, F511_29963, F511_29967, F511_30023, F511_30070, F511_30177, F511_30263, F511_30443, F511_30463, F511_30487, F511_30563, F511_30574, F511_30595, F511_30600, F511_30673,
F511_30726, F511_30732, F511_30766, F511_30791, F511_30809, F511_30854, F511_30929, F511_30930, F511_31104, F511_31150, F511_31192, F511_31268, F511_31284, F511_31320, F511_31326, F511_31351, F511_31410, F511_31540, F511_31632, F511_31754, F511_31763, F511_31870, F511_31945, F511_31967, F511_32003,
F511_32056, F511_32117, F511_32156, F511_32392, F511_32455, F511_32615, F511_32679, F511_32768, F511_32975, F511_33080, F511_33364, F511_33412, F511_33427, F511_33437, F511_33461, F511_33464, F511_33533, F511_33546, F511_33617, F511_33622, F511_33920, F511_34020, F511_34075, F511_34082, F511_34134,
F511_34172, F511_34179, F511_34327, F511_34384, F511_34444, F511_34612, F511_34647, F511_34699, F511_34710, F511_34739, F511_34770, F511_34832, F511_35031, F511_35044, F511_35051, F511_35137, F511_35178, F511_35197, F511_35327, F511_35552, F511_35620, F511_35725, F511_36104, F511_36197, F511_36341,
F511_36403, F511_36492, F511_36582, F511_36756, F511_36805, F511_36961, F511_36980, F511_37038, F511_37158, F511_37346, F511_37355, F511_37373, F511_37383, F511_37389, F511_37420, F511_37429, F511_37501, F511_37636, F511_37785, F511_37917, F511_37944, F511_37990, F511_38015, F511_38018, F511_38083,
F511_38179, F511_38210, F511_38213, F511_38247, F511_38331, F511_38425, F511_38432, F511_38492, F511_38496, F511_38591, F511_38662, F511_38694, F511_38828, F511_38844, F511_38992, F511_39056, F511_39122, F511_39333, F511_39335, F511_39344, F511_39348, F511_39351, F511_39383, F511_39393, F511_39417,
F511_39481, F511_39657, F511_39914, F511_39924, F511_39937, F511_39993, F511_40032, F511_40034, F511_40063, F511_40239, F511_40360, F511_40374, F511_40388, F511_40479, F511_40724, F511_40893, F511_41091, F511_41191, F511_41264, F511_41360, F511_41512, F511_41592, F511_41771, F511_41772, F511_41823,
F511_41838, F511_41874, F511_42050, F511_42081, F511_42092, F511_42176, F511_42185, F511_42283, F511_42314, F511_42445, F511_42513, F511_42648, F511_42685

Targets with a motif in a conserved element (1200):
F511_00033, F511_00104, F511_00153, F511_00176, F511_00222, F511_00230, F511_00244, F511_00245, F511_00255, F511_00316, F511_00332, F511_00355, F511_00384, F511_00390, F511_00412, F511_00466, F511_00487, F511_00504, F511_00505, F511_00511, F511_00552, F511_00553, F511_00561, F511_00565, F511_00627,
F511_00646, F511_00649, F511_00677, F511_00711, F511_00772, F511_00783, F511_00877, F511_00975, F511_00994, F511_00999, F511_01008, F511_01011, F511_01078, F511_01092, F511_01103, F511_01115, F511_01140, F511_01221, F511_01258, F511_01259, F511_01273, F511_01317, F511_01319, F511_01325, F511_01347,
F511_01355, F511_01357, F511_01365, F511_01404, F511_01422, F511_01432, F511_01445, F511_01464, F511_01472, F511_01481, F511_01495, F511_01526, F511_01551, F511_01578, F511_01583, F511_01622, F511_01639, F511_01655, F511_01673, F511_01777, F511_01780, F511_01866, F511_01873, F511_01927, F511_01944,
F511_01951, F511_01978, F511_02054, F511_02196, F511_02226, F511_02238, F511_02296, F511_02308, F511_02367, F511_02371, F511_02379, F511_02390, F511_02426, F511_02431, F511_02445, F511_02544, F511_02550, F511_02570, F511_02591, F511_02597, F511_02599, F511_02628, F511_02635, F511_02643, F511_02700,
F511_02739, F511_02753, F511_02783, F511_02806, F511_02815, F511_02825, F511_02850, F511_02864, F511_02899, F511_02916, F511_02932, F511_02998, F511_03000, F511_03043, F511_03055, F511_03077, F511_03091, F511_03095, F511_03121, F511_03124, F511_03141, F511_03208, F511_03222, F511_03240, F511_03244,
F511_03259, F511_03262, F511_03296, F511_03298, F511_03314, F511_03322, F511_03333, F511_03337, F511_03347, F511_03351, F511_03416, F511_03567, F511_03613, F511_03658, F511_03661, F511_03664, F511_03671, F511_03673, F511_03684, F511_03691, F511_03697, F511_03754, F511_03755, F511_03801, F511_03895,
F511_03906, F511_03990, F511_04021, F511_04029, F511_04045, F511_04062, F511_04064, F511_04200, F511_04208, F511_04265, F511_04286, F511_04302, F511_04303, F511_04371, F511_04386, F511_04398, F511_04402, F511_04464, F511_04505, F511_04513, F511_04623, F511_04661, F511_04713, F511_04715, F511_04735,
F511_04756, F511_04776, F511_04782, F511_04783, F511_04787, F511_04828, F511_04871, F511_04911, F511_04927, F511_04930, F511_04937, F511_04960, F511_05023, F511_05036, F511_05074, F511_05092, F511_05096, F511_05127, F511_05157, F511_05164, F511_05226, F511_05233, F511_05249, F511_05353, F511_05354,
F511_05362, F511_05383, F511_05390, F511_05406, F511_05407, F511_05500, F511_05545, F511_05560, F511_05576, F511_05623, F511_05656, F511_05661, F511_05744, F511_05773, F511_05973, F511_05974, F511_05975, F511_06029, F511_06030, F511_06045, F511_06058, F511_06086, F511_06097, F511_06099, F511_06101,
F511_06153, F511_06158, F511_06175, F511_06184, F511_06187, F511_06254, F511_06262, F511_06314, F511_06319, F511_06320, F511_06336, F511_06415, F511_06421, F511_06424, F511_06495, F511_06497, F511_06529, F511_06545, F511_06575, F511_06623, F511_06670, F511_06698, F511_06724, F511_06732, F511_06759,
F511_06761, F511_06785, F511_06786, F511_06789, F511_06860, F511_06875, F511_06879, F511_06880, F511_06965, F511_07071, F511_07195, F511_07217, F511_07231, F511_07312, F511_07341, F511_07345, F511_07348, F511_07358, F511_07452, F511_07460, F511_07475, F511_07528, F511_07596, F511_07611, F511_07612,
F511_07620, F511_07638, F511_07696, F511_07707, F511_07740, F511_07742, F511_07750, F511_07775, F511_07861, F511_07891, F511_07927, F511_07968, F511_08018, F511_08054, F511_08094, F511_08147, F511_08170, F511_08179, F511_08201, F511_08209, F511_08217, F511_08271, F511_08334, F511_08337, F511_08346,
F511_08364, F511_08398, F511_08405, F511_08420, F511_08523, F511_08537, F511_08554, F511_08659, F511_08679, F511_08806, F511_08835, F511_08867, F511_08914, F511_08970, F511_09069, F511_09172, F511_09181, F511_09195, F511_09283, F511_09287, F511_09306, F511_09320, F511_09322, F511_09343, F511_09357,
F511_09362, F511_09378, F511_09381, F511_09402, F511_09444, F511_09461, F511_09567, F511_09572, F511_09577, F511_09583, F511_09592, F511_09614, F511_09620, F511_09633, F511_09694, F511_09696, F511_09710, F511_09736, F511_09745, F511_09746, F511_09811, F511_09858, F511_09901, F511_09934, F511_09943,
F511_10007, F511_10012, F511_10055, F511_10057, F511_10131, F511_10174, F511_10187, F511_10191, F511_10208, F511_10231, F511_10305, F511_10428, F511_10473, F511_10488, F511_10512, F511_10529, F511_10600, F511_10644, F511_10645, F511_10676, F511_10681, F511_10770, F511_10774, F511_10789, F511_10792,
F511_10799, F511_10800, F511_10830, F511_10885, F511_10906, F511_10953, F511_10964, F511_11030, F511_11040, F511_11050, F511_11058, F511_11110, F511_11111, F511_11114, F511_11137, F511_11165, F511_11190, F511_11242, F511_11301, F511_11320, F511_11325, F511_11337, F511_11340, F511_11369, F511_11399,
F511_11443, F511_11488, F511_11489, F511_11525, F511_11535, F511_11587, F511_11600, F511_11621, F511_11631, F511_11694, F511_11701, F511_11738, F511_11740, F511_11792, F511_11794, F511_11858, F511_11859, F511_11862, F511_11878, F511_11951, F511_11992, F511_12020, F511_12043, F511_12056, F511_12063,
F511_12103, F511_12159, F511_12162, F511_12202, F511_12208, F511_12210, F511_12233, F511_12245, F511_12252, F511_12258, F511_12274, F511_12278, F511_12358, F511_12409, F511_12414, F511_12502, F511_12506, F511_12507, F511_12582, F511_12712, F511_12783, F511_12814, F511_12846, F511_12851, F511_12871,
F511_12926, F511_12931, F511_12954, F511_13024, F511_13044, F511_13077, F511_13082, F511_13194, F511_13238, F511_13254, F511_13264, F511_13335, F511_13348, F511_13400, F511_13447, F511_13460, F511_13471, F511_13472, F511_13487, F511_13496, F511_13501, F511_13527, F511_13554, F511_13609, F511_13618,
F511_13638, F511_13642, F511_13666, F511_13675, F511_13686, F511_13727, F511_13799, F511_13802, F511_13937, F511_13980, F511_13997, F511_14002, F511_14003, F511_14034, F511_14063, F511_14109, F511_14130, F511_14170, F511_14185, F511_14187, F511_14248, F511_14279, F511_14294, F511_14437, F511_14443,
F511_14457, F511_14459, F511_14555, F511_14586, F511_14640, F511_14641, F511_14715, F511_14753, F511_14780, F511_14790, F511_14806, F511_14819, F511_14833, F511_14849, F511_14918, F511_14930, F511_14990, F511_15060, F511_15167, F511_15177, F511_15180, F511_15183, F511_15196, F511_15246, F511_15302,
F511_15305, F511_15312, F511_15360, F511_15382, F511_15399, F511_15448, F511_15450, F511_15481, F511_15558, F511_15657, F511_15658, F511_15688, F511_15697, F511_15723, F511_15733, F511_15832, F511_15845, F511_15891, F511_15898, F511_15939, F511_15980, F511_15985, F511_16013, F511_16020, F511_16050,
F511_16066, F511_16085, F511_16124, F511_16173, F511_16210, F511_16214, F511_16225, F511_16249, F511_16260, F511_16293, F511_16325, F511_16357, F511_16436, F511_16441, F511_16460, F511_16573, F511_16604, F511_16656, F511_16687, F511_16702, F511_16796, F511_16822, F511_16926, F511_16940, F511_17048,
F511_17082, F511_17118, F511_17135, F511_17159, F511_17256, F511_17268, F511_17275, F511_17315, F511_17328, F511_17374, F511_17423, F511_17439, F511_17486, F511_17493, F511_17501, F511_17502, F511_17514, F511_17530, F511_17622, F511_17627, F511_17633, F511_17682, F511_17758, F511_17795, F511_17810,
F511_17817, F511_17823, F511_17952, F511_17979, F511_18114, F511_18145, F511_18152, F511_18156, F511_18166, F511_18167, F511_18178, F511_18200, F511_18207, F511_18225, F511_18246, F511_18265, F511_18270, F511_18363, F511_18365, F511_18382, F511_18437, F511_18602, F511_18648, F511_18652, F511_18658,
F511_18769, F511_18780, F511_18828, F511_18903, F511_18918, F511_18948, F511_18969, F511_19056, F511_19114, F511_19229, F511_19290, F511_19295, F511_19338, F511_19353, F511_19366, F511_19428, F511_19438, F511_19468, F511_19661, F511_19662, F511_19876, F511_19977, F511_20001, F511_20011, F511_20081,
F511_20084, F511_20103, F511_20104, F511_20130, F511_20244, F511_20310, F511_20321, F511_20336, F511_20341, F511_20349, F511_20425, F511_20559, F511_20609, F511_20617, F511_20657, F511_20681, F511_20730, F511_20759, F511_20789, F511_20807, F511_20808, F511_20839, F511_20870, F511_20875, F511_20910,
F511_20978, F511_21030, F511_21103, F511_21106, F511_21139, F511_21200, F511_21492, F511_21559, F511_21571, F511_21600, F511_21644, F511_21647, F511_21655, F511_21673, F511_21675, F511_21686, F511_21691, F511_21767, F511_21787, F511_21836, F511_21909, F511_21926, F511_21947, F511_22007, F511_22040,
F511_22048, F511_22054, F511_22068, F511_22164, F511_22175, F511_22289, F511_22314, F511_22346, F511_22347, F511_22350, F511_22392, F511_22555, F511_22597, F511_22673, F511_22692, F511_22743, F511_22758, F511_22809, F511_22812, F511_22972, F511_23043, F511_23046, F511_23048, F511_23060, F511_23070,
F511_23143, F511_23157, F511_23166, F511_23174, F511_23213, F511_23258, F511_23336, F511_23355, F511_23421, F511_23464, F511_23512, F511_23531, F511_23536, F511_23540, F511_23541, F511_23573, F511_23636, F511_23640, F511_23707, F511_23713, F511_23718, F511_23796, F511_23884, F511_23936, F511_24007,
F511_24063, F511_24095, F511_24144, F511_24308, F511_24543, F511_24601, F511_24618, F511_24649, F511_24657, F511_24688, F511_24690, F511_24710, F511_24731, F511_24735, F511_24740, F511_24744, F511_24770, F511_24796, F511_24836, F511_24852, F511_24859, F511_24940, F511_24944, F511_24996, F511_25039,
F511_25049, F511_25053, F511_25105, F511_25118, F511_25154, F511_25158, F511_25243, F511_25254, F511_25262, F511_25377, F511_25378, F511_25395, F511_25568, F511_25583, F511_25598, F511_25689, F511_25773, F511_25851, F511_25873, F511_25900, F511_25928, F511_25945, F511_25989, F511_26063, F511_26088,
F511_26099, F511_26114, F511_26177, F511_26218, F511_26219, F511_26290, F511_26351, F511_26427, F511_26435, F511_26441, F511_26535, F511_26625, F511_26664, F511_26763, F511_26768, F511_26773, F511_26844, F511_26868, F511_26930, F511_26981, F511_26987, F511_26990, F511_27137, F511_27225, F511_27273,
F511_27297, F511_27329, F511_27389, F511_27402, F511_27516, F511_27545, F511_27564, F511_27589, F511_27717, F511_27757, F511_27760, F511_27779, F511_27799, F511_27875, F511_27947, F511_27948, F511_27954, F511_27978, F511_28095, F511_28163, F511_28171, F511_28193, F511_28214, F511_28250, F511_28273,
F511_28308, F511_28346, F511_28365, F511_28415, F511_28432, F511_28463, F511_28478, F511_28481, F511_28563, F511_28570, F511_28600, F511_28614, F511_28642, F511_28696, F511_28713, F511_28742, F511_28771, F511_28775, F511_28788, F511_28862, F511_28888, F511_28889, F511_28908, F511_28968, F511_29036,
F511_29038, F511_29064, F511_29071, F511_29091, F511_29164, F511_29190, F511_29195, F511_29285, F511_29286, F511_29287, F511_29370, F511_29385, F511_29387, F511_29397, F511_29398, F511_29427, F511_29459, F511_29481, F511_29494, F511_29510, F511_29613, F511_29660, F511_29681, F511_29687, F511_29710,
F511_29717, F511_29751, F511_29856, F511_29867, F511_29976, F511_30018, F511_30064, F511_30083, F511_30086, F511_30106, F511_30146, F511_30159, F511_30166, F511_30216, F511_30240, F511_30243, F511_30357, F511_30389, F511_30425, F511_30428, F511_30447, F511_30451, F511_30587, F511_30608, F511_30623,
F511_30736, F511_30779, F511_30880, F511_30896, F511_30908, F511_30969, F511_30982, F511_30988, F511_31004, F511_31062, F511_31105, F511_31201, F511_31202, F511_31392, F511_31460, F511_31492, F511_31495, F511_31544, F511_31564, F511_31634, F511_31645, F511_31709, F511_31711, F511_31719, F511_31721,
F511_31723, F511_31805, F511_31814, F511_31906, F511_31947, F511_31949, F511_32025, F511_32073, F511_32155, F511_32184, F511_32185, F511_32318, F511_32461, F511_32530, F511_32543, F511_32576, F511_32582, F511_32683, F511_32698, F511_32705, F511_32775, F511_32791, F511_32815, F511_32864, F511_32959,
F511_32973, F511_32984, F511_32987, F511_33018, F511_33035, F511_33100, F511_33113, F511_33222, F511_33240, F511_33286, F511_33322, F511_33347, F511_33387, F511_33640, F511_33660, F511_33808, F511_33847, F511_33909, F511_33958, F511_34076, F511_34175, F511_34193, F511_34195, F511_34211, F511_34269,
F511_34290, F511_34292, F511_34324, F511_34340, F511_34344, F511_34402, F511_34443, F511_34487, F511_34498, F511_34563, F511_34583, F511_34644, F511_34648, F511_34677, F511_34692, F511_34698, F511_34706, F511_34737, F511_34749, F511_34763, F511_34780, F511_34804, F511_34838, F511_34841, F511_34928,
F511_34931, F511_35110, F511_35115, F511_35151, F511_35213, F511_35291, F511_35318, F511_35383, F511_35403, F511_35424, F511_35485, F511_35531, F511_35592, F511_35613, F511_35658, F511_35673, F511_35686, F511_35696, F511_35728, F511_35768, F511_35785, F511_35787, F511_35788, F511_35840, F511_35897,
F511_35923, F511_35928, F511_35985, F511_36023, F511_36027, F511_36036, F511_36049, F511_36143, F511_36246, F511_36260, F511_36333, F511_36336, F511_36342, F511_36365, F511_36495, F511_36507, F511_36650, F511_36673, F511_36838, F511_36896, F511_36897, F511_36911, F511_37112, F511_37154, F511_37305,
F511_37349, F511_37417, F511_37433, F511_37461, F511_37572, F511_37581, F511_37602, F511_37644, F511_37656, F511_37747, F511_37750, F511_37843, F511_37861, F511_37867, F511_37975, F511_37977, F511_38028, F511_38103, F511_38232, F511_38300, F511_38305, F511_38372, F511_38385, F511_38402, F511_38457,
F511_38473, F511_38516, F511_38522, F511_38587, F511_38623, F511_38680, F511_38698, F511_38699, F511_38867, F511_38993, F511_39029, F511_39119, F511_39196, F511_39198, F511_39210, F511_39275, F511_39291, F511_39304, F511_39305, F511_39306, F511_39525, F511_39551, F511_39552, F511_39569, F511_39641,
F511_39678, F511_39688, F511_39737, F511_39744, F511_39759, F511_39783, F511_39808, F511_39843, F511_39854, F511_39866, F511_39900, F511_39963, F511_39987, F511_40148, F511_40164, F511_40231, F511_40234, F511_40315, F511_40316, F511_40365, F511_40418, F511_40435, F511_40496, F511_40503, F511_40565,
F511_40574, F511_40577, F511_40605, F511_40671, F511_40703, F511_40715, F511_40719, F511_40720, F511_40814, F511_40822, F511_40871, F511_40873, F511_40909, F511_40967, F511_41026, F511_41173, F511_41240, F511_41256, F511_41324, F511_41330, F511_41361, F511_41368, F511_41370, F511_41400, F511_41499,
F511_41500, F511_41531, F511_41571, F511_41577, F511_41601, F511_41629, F511_41647, F511_41774, F511_41818, F511_41982, F511_42136, F511_42159, F511_42204, F511_42223, F511_42342, F511_42424, F511_42494, F511_42584, F511_42606, F511_42630, F511_42667, F511_42723, F511_42747, F511_42830, F511_42951
